Organism: Longibaculum muris. Proteins placed by automatic annotation (unreviewed entries).

Sub-pathway: phosphatidylglycerol from CDP-diacylglycerol
Step 1 of 2: CDP-diacylglycerol--glycerol-3-phosphate 1-phosphatidyltransferase (EC 2.7.8.5). Genes: EDD60_13222 (A0A4R3YH65)
  a CDP-1,2-diacyl-sn-glycerol + sn-glycerol 3-phosphate = a 1,2-diacyl-sn-glycero-3-phospho-(1'-sn-glycero-3'-phosphate) + CMP + H(+) [RHEA:12593]

Not placed at a step:
Other members. Genes: EDD60_11843 (A0A4R3YVA5)

Pathway: phosphatidylglycerol biosynthesis (phospholipid metabolism) in Longibaculum muris.
